Organism: Paracoccus alkenifer. Proteins placed by automatic annotation (unreviewed entries).

Sub-pathway: L-serine from 3-phospho-D-glycerate
Step 1 of 3: phosphoglycerate dehydrogenase (EC 1.1.1.95). Genes: SAMN04488075_2431 (A0A1H6MRD5)
  (2R)-3-phosphoglycerate + NAD(+) = 3-phosphooxypyruvate + NADH + H(+) [RHEA:12641]
Step 2 of 3: phosphoserine transaminase (EC 2.6.1.52). Genes: SAMN04488075_2430 (A0A1H6N2Q6)
  O-phospho-L-serine + 2-oxoglutarate = 3-phosphooxypyruvate + L-glutamate [RHEA:14329]
  4-(phosphooxy)-L-threonine + 2-oxoglutarate = (R)-3-hydroxy-2-oxo-4-phosphooxybutanoate + L-glutamate [RHEA:16573]
Step 3 of 3: phosphoserine phosphatase (EC 3.1.3.3). Genes: SAMN04488075_2428 (A0A1H6MZT5)
  O-phospho-L-serine + H2O = L-serine + phosphate [RHEA:21208]
  O-phospho-D-serine + H2O = D-serine + phosphate [RHEA:24873]

Pathway: L-serine biosynthesis (amino-acid biosynthesis) in Paracoccus alkenifer.
